Amino acids and related molecules in Halioglobus pacificus RR3 57
Subsystem of EMBL GEMs Halioglobus pacificus RR3 57, a genome-scale metabolic model of Halioglobus pacificus RR3 57. It holds 6 reactions and 3 genes.
The model file names no subsystems; reactions are grouped by the subsystem or pathway that their identifiers have in BiGG, VMH, KEGG or MetaCyc, so a group may be only a fragment of its pathway.

reaction | equation | compartment | EC | gene rule | PMID
Dihydroxy acid dehydratase  2 3 dihydroxy 3 methylpentanoate | (R)-2,3-Dihydroxy-3-methylpentanoate -> H2O + R 2 Oxo 3 methylpentanoate | cytosol | - | WP_076001332.1 | -
Isoleucine dehydrogenase | H2O + L-Isoleucine + NAD+ <-> H+ + NADH + Ammonium + R 2 Oxo 3 methylpentanoate | cytosol | 1.4.1.20, 1.4.1.9 | - | -
Imidazolonepropionase | H2O + 4-Imidazolone-5-propanoate -> N-Formimidoyl-L-glutamate | cytosol | 3.5.2, 3.5.2.7 | - | -
Formimidoylglutamase | H2O + N-Formimidoyl-L-glutamate -> L-Glutamate + Formamide | cytosol | 3.5.3.8 | WP_084179549.1 | -
L methionine S oxide reductase  trdrd | Reduced thioredoxin + L Methionine S oxide -> H2O + L-Methionine + Oxidized thioredoxin | cytosol | 1.8.4.13, 1.8.4.14 | WP_076001785.1 | -
L methionine S oxide reductase  H2O2 | Hydrogen peroxide + L-Methionine -> H2O + L Methionine S oxide | cytosol | - | WP_076001785.1 | -